Auxin transport

Organism: Manihot esculenta
Source: Plant Reactome R-MES-8868860; GO: auxin transport (GO:0060918)

Inferred computationally, by protein orthology, from the curated rice pathway; names of forms and residue numbers follow that pathway's proteins.

Parent pathway: Hormone signaling, transport, and metabolism
Child pathways:
- Polar auxin transport
- Intracellular auxin transport

Genes (sub-pathways included) (21): LOC110600125, LOC110605807, LOC110606537, LOC110606692, LOC110607388, LOC110609209, LOC110609732, LOC110609865, LOC110616319, LOC110617141, LOC110617150, LOC110619793, LOC110620153, LOC110620631, LOC110623654, LOC110623749, LOC110625664, LOC110626550, Manes.05G192730.v8.1, Manes.05G192800.v8.1, Manes.17G020700.v8.1